L-histidine biosynthesis in Volvox reticuliferus

Class: Amino-acid biosynthesis. Proteins placed by automatic annotation (unreviewed entries).

Sub-pathway: L-histidine from 5-phospho-alpha-D-ribose 1-diphosphate
Step 1 of 9: ATP phosphoribosyltransferase (EC 2.4.2.17). Genes: Vretifemale_6296 (A0A8J4CCV3)
  1-(5-phospho-beta-D-ribosyl)-ATP + diphosphate = 5-phospho-alpha-D-ribose 1-diphosphate + ATP [RHEA:18473]
Step 2 of 9: phosphoribosyl-ATP diphosphatase (EC 3.6.1.31). Genes: Vretifemale_18175 (A0A8J4CVC5)
  1-(5-phospho-beta-D-ribosyl)-ATP + H2O = 1-(5-phospho-beta-D-ribosyl)-5'-AMP + diphosphate + H(+) [RHEA:22828]
Step 3 of 9: phosphoribosyl-AMP cyclohydrolase (EC 3.5.4.19); phosphoribosyl-ATP diphosphatase (EC 3.6.1.31). Genes: Vretifemale_18108 (A0A8J4D0G1)
  1-(5-phospho-beta-D-ribosyl)-5'-AMP + H2O = 1-(5-phospho-beta-D-ribosyl)-5-[(5-phospho-beta-D-ribosylamino)methylideneamino]imidazole-4-carboxamide [RHEA:20049]
  1-(5-phospho-beta-D-ribosyl)-ATP + H2O = 1-(5-phospho-beta-D-ribosyl)-5'-AMP + diphosphate + H(+) [RHEA:22828]
Step 4 of 9: 1-(5-phosphoribosyl)-5-[(5-phosphoribosylamino)methylideneamino]imidazole-4-carboxamide isomerase (EC 5.3.1.16). Genes: Vretifemale_13297 (A0A8J4CM99)
  1-(5-phospho-beta-D-ribosyl)-5-[(5-phospho-beta-D-ribosylamino)methylideneamino]imidazole-4-carboxamide = 5-[(5-phospho-1-deoxy-D-ribulos-1-ylimino)methylamino]-1-(5-phospho-beta-D-ribosyl)imidazole-4-carboxamide [RHEA:15469]
Step 5 of 9: imidazole glycerol-phosphate synthase (EC 4.3.2.10); glutaminase (EC 3.5.1.2). Genes: Vretifemale_16076 (A0A8J4FT96)
  5-[(5-phospho-1-deoxy-D-ribulos-1-ylimino)methylamino]-1-(5-phospho-beta-D-ribosyl)imidazole-4-carboxamide + L-glutamine = D-erythro-1-(imidazol-4-yl)glycerol 3-phosphate + 5-amino-1-(5-phospho-beta-D-ribosyl)imidazole-4-carboxamide + L-glutamate + H(+) [RHEA:24793]
  L-glutamine + H2O = L-glutamate + NH4(+) [RHEA:15889]
Step 6 of 9: imidazoleglycerol-phosphate dehydratase (EC 4.2.1.19). Genes: Vretifemale_9544 (A0A8J4FMT0)
  D-erythro-1-(imidazol-4-yl)glycerol 3-phosphate = 3-(imidazol-4-yl)-2-oxopropyl phosphate + H2O [RHEA:11040]
Step 9 of 9: histidinol dehydrogenase (EC 1.1.1.23). Genes: Vretifemale_12094 (A0A8J4CHN9)
  L-histidinol + 2 NAD(+) + H2O = L-histidine + 2 NADH + 3 H(+) [RHEA:20641]

Not placed at a step:
Other members. Genes: Vretifemale_6296 (A0A8J4FJD0)
